EMBL GEMs Pedobacter agri PB92: Murein Recycling
Organism: Pedobacter agri PB92
25 reactions and 15 genes.
The model file names no subsystems; reactions are grouped by the subsystem or pathway that their identifiers have in BiGG, VMH, KEGG or MetaCyc, so a group may be only a fragment of its pathway.

1. D-alanine-D-alanine dipeptidase, EC 3.4.13.22
   D-Alanyl-D-alanine + H2O -> 2 D-Alanine  (cytosol)
   Genes: OQZ29_RS06225

2. Murein D,D-endopeptidase (murein5px4p) (periplasm)
   H2O + Two disacharide linked murein units, pentapeptide crosslinked tetrapeptide (A2pm->D-ala) (middle of chain) -> Two linked disacharide pentapeptide and tetrapeptide murein units (uncrosslinked, middle of chain)  (periplasm)
   Genes: WP_010600927.1

3. Murein D,D-endopeptidase (murein4px4px4p) (periplasm)
   H2O + Three disacharide linked murein units (tetrapeptide crosslinked tetrapeptide (A2pm->D-ala) & tetrapeptide corsslinked tetrapeptide (A2pm->D-ala)) (middle of chain) -> Three disacharide linked murein units (tetrapeptide crosslinked tetrapeptide (A2pm->D-ala), one uncrosslinked tetrapaptide) (middle of chain)  (periplasm)
   Genes: WP_010600927.1

4. Murein lytic transglycosylase (murein4px4p4p) (periplasm)
   Three disacharide linked murein units (tetrapeptide crosslinked tetrapeptide (A2pm->D-ala), one uncrosslinked tetrapaptide) (middle of chain) -> N-Acetyl-D-glucosamine(anhydrous)N-Acetylmuramyl-tetrapeptide + Two disacharide linked murein units, tetrapeptide corsslinked tetrapeptide (A2pm->D-ala) (middle of chain)  (periplasm)
   Genes: OQZ29_RS08200

5. N-Acetyl-D-glucosamine(anhydrous)N-Acetylmuramyl-tetrapeptide amidase (periplasm)
   N-Acetyl-D-glucosamine(anhydrous)N-Acetylmuramyl-tetrapeptide + H2O -> L-alanine-D-glutamate-meso-2,6-diaminoheptanedioate-D-alanine + N-Acetyl-D-glucosamine(anhydrous)N-Acetylmuramic acid  (periplasm)
   Genes: OQZ29_RS13795 or OQZ29_RS12000

6. GlcNAc-anhMurNAc transport in via proton symport (periplasm)
   N-Acetyl-D-glucosamine(anhydrous)N-Acetylmuramic acid [periplasm] + H+ [periplasm] -> N-Acetyl-D-glucosamine(anhydrous)N-Acetylmuramic acid [cytosol] + H+ [cytosol]
   Genes: OQZ29_RS09810

7. N-Acetyl-D-glucosamine(anhydrous)N-Acetylmuramyl beta -1,4-N-acetylglucosaminidase
   N-Acetyl-D-glucosamine(anhydrous)N-Acetylmuramic acid + H2O -> N-Acetyl-D-glucosamine + 1,6-anhydrous-N-Acetylmuramate  (cytosol)

8. N-acetylglucosamine kinase, EC 2.7.1.59
   N-Acetyl-D-glucosamine + ATP -> N-Acetyl-D-glucosamine 6-phosphate + ADP + H+  (cytosol)

9. 1,6-anhydrous-N-Acetylmuramate kinase
   1,6-anhydrous-N-Acetylmuramate + ATP + H2O -> N-acetylmuramate 6-phosphate + ADP + H+  (cytosol)
   Genes: OQZ29_RS05800

10. GlcNAc-anhMurNAc tetrapeptide transport in via proton symport (periplasm)
   N-Acetyl-D-glucosamine(anhydrous)N-Acetylmuramyl-tetrapeptide [periplasm] + H+ [periplasm] -> N-Acetyl-D-glucosamine(anhydrous)N-Acetylmuramyl-tetrapeptide [cytosol] + H+ [cytosol]
   Genes: OQZ29_RS09810

11. N-Acetyl-D-glucosamine(anhydrous)N-Acetylmuramyl-tetrapeptide amidase
   N-Acetyl-D-glucosamine(anhydrous)N-Acetylmuramyl-tetrapeptide + H2O -> L-alanine-D-glutamate-meso-2,6-diaminoheptanedioate-D-alanine + N-Acetyl-D-glucosamine(anhydrous)N-Acetylmuramic acid  (cytosol)
   Genes: OQZ29_RS07900 or OQZ29_RS12000

12. Tetrapeptide L,D-carboxypeptidase
   L-alanine-D-glutamate-meso-2,6-diaminoheptanedioate-D-alanine + H2O -> L-alanine-D-glutamate-meso-2,6-diaminoheptanedioate + D-Alanine  (cytosol)
   Genes: OQZ29_RS11345

13. UDP-N-acetylmuramate:L-alanyl-gamma-D-glutamyl-meso-diaminopimelate ligase
   L-alanine-D-glutamate-meso-2,6-diaminoheptanedioate + ATP + UDP-N-acetylmuramate -> ADP + H+ + Phosphate + UDP-N-acetylmuramoyl-L-alanyl-D-gamma-glutamyl-meso-2,6-diaminopimelate  (cytosol)

14. N-Acetyl-D-glucosamine(anhydrous)N-Acetylmuramyl-tetrapeptide L,D-carboxypeptidase
   N-Acetyl-D-glucosamine(anhydrous)N-Acetylmuramyl-tetrapeptide + H2O -> D-Alanine + N-Acetyl-D-glucosamine(anhydrous)N-Acetylmuramyl-tripeptide  (cytosol)
   Genes: OQZ29_RS11345

15. N-Acetyl-D-glucosamine(anhydrous)N-Acetylmuramyl-tripeptide amidase
   N-Acetyl-D-glucosamine(anhydrous)N-Acetylmuramyl-tripeptide + H2O -> L-alanine-D-glutamate-meso-2,6-diaminoheptanedioate + N-Acetyl-D-glucosamine(anhydrous)N-Acetylmuramic acid  (cytosol)
   Genes: OQZ29_RS07900 or OQZ29_RS12000

16. N-Acetyl-D-glucosamine(anhydrous)N-Acetylmuramyl-tetrapeptide beta -1,4-N-acetylglucosaminidase
   N-Acetyl-D-glucosamine(anhydrous)N-Acetylmuramyl-tetrapeptide + H2O -> N-Acetyl-D-glucosamine + 1,6-anhydrous-N-Acetylmuramyl-tetrapeptide  (cytosol)

17. Anhydrous-N-Acetylmuramyl-tetrapeptide L,D-carboxypeptidase
   1,6-anhydrous-N-Acetylmuramyl-tetrapeptide + H2O -> D-Alanine + 1,6-anhydrous-N-Acetylmuramyl-tripeptide  (cytosol)
   Genes: OQZ29_RS11345

18. Anhydrous-N-Acetylmuramyl-tripeptide amidase
   1,6-anhydrous-N-Acetylmuramyl-tripeptide + H2O -> L-alanine-D-glutamate-meso-2,6-diaminoheptanedioate + 1,6-anhydrous-N-Acetylmuramate  (cytosol)
   Genes: OQZ29_RS07900 or OQZ29_RS12000

19. Murein D,D-endopeptidase (murein4px4p) (periplasm)
   H2O + Two disacharide linked murein units, tetrapeptide corsslinked tetrapeptide (A2pm->D-ala) (middle of chain) -> Two linked disacharide tetrapeptide murein units (uncrosslinked, middle of chain)  (periplasm)
   Genes: WP_010600927.1

20. Murein lytic transglycosylase (murein4p4p) (periplasm)
   Two linked disacharide tetrapeptide murein units (uncrosslinked, middle of chain) -> 2 N-Acetyl-D-glucosamine(anhydrous)N-Acetylmuramyl-tetrapeptide  (periplasm)
   Genes: OQZ29_RS08200

21. Murein L,D-endopeptidase (murein5px3p) (periplasm)
   H2O + Two disacharide linked murein units, pentapeptide corsslinked tripeptide (A2pm->A2pm) (middle of chain) -> Two linked disacharide pentapeptide and tripeptide murein units (uncrosslinked, middle of chain)  (periplasm)
   Genes: WP_010599611.1 or OQZ29_RS03830 or OQZ29_RS18985 or sppA or WP_010602546.1 or OQZ29_RS09585

22. Murein lytic transglycosylase (murein4p3p) (periplasm)
   Two linked disacharide tetrapeptide and tripeptide murein units (uncrosslinked, middle of chain) -> N-Acetyl-D-glucosamine(anhydrous)N-Acetylmuramyl-tripeptide + N-Acetyl-D-glucosamine(anhydrous)N-Acetylmuramyl-tetrapeptide  (periplasm)
   Genes: OQZ29_RS08200

23. N-Acetyl-D-glucosamine(anhydrous)N-Acetylmuramyl-tripeptide amidase (periplasm)
   N-Acetyl-D-glucosamine(anhydrous)N-Acetylmuramyl-tripeptide + H2O -> L-alanine-D-glutamate-meso-2,6-diaminoheptanedioate + N-Acetyl-D-glucosamine(anhydrous)N-Acetylmuramic acid  (periplasm)
   Genes: OQZ29_RS13795 or OQZ29_RS12000

24. GlcNAc-anhMurNAc tripeptide transport in via proton symport (periplasm)
   N-Acetyl-D-glucosamine(anhydrous)N-Acetylmuramyl-tripeptide [periplasm] + H+ [periplasm] -> N-Acetyl-D-glucosamine(anhydrous)N-Acetylmuramyl-tripeptide [cytosol] + H+ [cytosol]
   Genes: OQZ29_RS09810

25. Murein lytic transglycosylase (murein3p3p) (periplasm)
   Two linked disacharide tripeptide murein units (uncrosslinked, middle of chain) -> 2 N-Acetyl-D-glucosamine(anhydrous)N-Acetylmuramyl-tripeptide  (periplasm)
   Genes: OQZ29_RS08200